Organism: Pan troglodytes

Ligands in cell-cell communication lists:
1. ENSPTRG00000048008: listed by ConnectomeDB2025; inferred from the human pair; PMID 27647835
2. FTH1: listed by ConnectomeDB2025; inferred from the human pair; PMID 32907880
3. FTL: listed by ConnectomeDB2025; inferred from the human pair; PMID 32907880
4. VWF: listed by ConnectomeDB2025; inferred from the human pair; PMID 31126000

Receptor: SCARA5